Organism: Anaerococcus tetradius. Proteins placed by automatic annotation (unreviewed entries).

Sub-pathway: GMP from XMP (L-Gln route)
Step 1 of 1: GMP synthase (glutamine-hydrolyzing) (EC 6.3.5.2). Genes: guaA (HMPREF3200_01736, A0A133KAQ6)
  XMP + L-glutamine + ATP + H2O = GMP + L-glutamate + AMP + diphosphate + 2 H(+) [RHEA:11680]

Pathway: GMP biosynthesis (purine metabolism) in Anaerococcus tetradius.
